Protoheme biosynthesis in Cohnella lupini

Class: Porphyrin-containing compound metabolism. Proteins placed by automatic annotation (unreviewed entries).

Member: coproporphyrinogen III oxidase (coproporphyrin-forming) (EC 1.3.3.15). Genes: DFP95_10168 (A0A3D9IUX9)
  coproporphyrinogen III + 3 O2 = coproporphyrin III + 3 H2O2 [RHEA:43436]
Member: coproporphyrin ferrochelatase (EC 4.99.1.9). Genes: cpfC (DFP95_10167, A0A3D9IVN6)
  Fe-coproporphyrin III + 2 H(+) = coproporphyrin III + Fe(2+) [RHEA:49572]
